A KEGG organism pathway
Organism: Sutcliffiella cohnii (Prokaryotes > Bacteria > Bacilli > Sutcliffiella)
Genes are placed on KEGG's reference pathway by orthology. The organism may not use every step.
Only part of this genome's gene assignments is listed here.

## Reactions
- L-Aspartate => 4-Phospho-L-aspartate. ATP + L-Aspartate <=> ADP + 4-Phospho-L-aspartate (R00480, EC 2.7.2.4). Catalysed by aspartate kinase: BC6307_16570.

Name of this pathway: Monobactam biosynthesis - Sutcliffiella cohnii
KEGG pathway bcoh00261
Class: Metabolism > Biosynthesis of other secondary metabolites

Monobactams are beta-lactam antibiotics containing a monocyclic beta-lactam nucleus, which is structurally different from penicillin and cephalosporin core structures with another fused ring. This diagram shows biosynthesis of nocardicin A, a naturally occurring monobactam, via the pentapeptide formed by condensation of L-4-hydroxyphenylglycine (L-pHPG), L-arginine and L-serine. Other naturally occurring monobactams are also shown but the biosynthetic pathway is not yet fully characterized. Sulfazecin and other 3-aminomonobactamic acid derivatives are derived from serine or threonine, and tabtoxinine-beta-lactam is a phytotoxin. Aztreonam, a synthetic monobactam originally isolated as SQ 26,180 from Chromobacterium violaceum, is the first clinically used monobactam.
